Oxalate degradation in Rhodopseudomonas faecalis

Class: Metabolic intermediate degradation. Proteins placed by automatic annotation (unreviewed entries).

Sub-pathway: CO(2) and formate from oxalate
Step 1 of 2: formyl-CoA transferase (EC 2.8.3.16). Genes: frc (BJ122_102196, A0A318TM82)
  formyl-CoA + oxalate = oxalyl-CoA + formate [RHEA:16545]
